Fluorobenzoate degradation - Pseudomonas knackmussii
KEGG pathway pkc00364
Organism: Pseudomonas knackmussii (Prokaryotes > Bacteria > other Gammaproteobacteria > Pseudomonas)
The steps and any description are KEGG's general ones. This genome's genes are matched to them by orthology.
Class: Metabolism > Xenobiotics biodegradation and metabolism

## Reactions
  2-Bromomaleylacetate => 2-Maleylacetate. 2-Bromomaleylacetate + NADH + H+ <=> 2-Maleylacetate + NAD+ + Bromide (R07781, EC 1.3.1.32). Catalysed by maleylacetate reductase: clce3 (PKB_3626), clce1 (PKB_3277), tftE (PKB_3293).
  2-Fluorobenzoate => 2-Fluorocyclohexadiene-cis,cis-1,2-diol-1-carboxylate. 2-Fluorobenzoate + NADH + H+ + Oxygen <=> 2-Fluorocyclohexadiene-cis,cis-1,2-diol-1-carboxylate + NAD+ (R08100, EC 1.14.12.10). Catalysed by benzoate/toluate 1,2-dioxygenase subunit alpha: xylX (PKB_2100); benzoate/toluate 1,2-dioxygenase subunit beta: xylY (PKB_2101); benzoate/toluate 1,2-dioxygenase reductase component: xylZ (PKB_2102).
  2-Fluorobenzoate => 6-Fluorocyclohexadiene-cis,cis-1,2-diol-1-carboxylate. 2-Fluorobenzoate + NADH + H+ + Oxygen <=> 6-Fluorocyclohexadiene-cis,cis-1,2-diol-1-carboxylate + NAD+ (R08101, EC 1.14.12.10). Catalysed by benzoate/toluate 1,2-dioxygenase subunit alpha: xylX; benzoate/toluate 1,2-dioxygenase subunit beta: xylY; benzoate/toluate 1,2-dioxygenase reductase component: xylZ.
  3-Fluorocatechol => 2-Fluoro-cis,cis-muconate. 3-Fluorocatechol + Oxygen <=> 2-Fluoro-cis,cis-muconate (R08114, EC 1.13.11.1). Catalysed by catechol 1,2-dioxygenase: cata3 (PKB_2107), cata1 (PKB_1739).
  2-Fluoro-cis,cis-muconate <=> 5-Fluoromuconolactone (R08119, EC 5.5.1.7). Catalysed by chloromuconate cycloisomerase: clcb3 (PKB_3623), clcb1 (PKB_3274).
  5-Fluoromuconolactone => 2-Maleylacetate. 5-Fluoromuconolactone + H2O <=> 2-Maleylacetate + Hydrofluoric acid (R08120, EC 3.1.1.45). Catalysed by carboxymethylenebutenolidase: clcd1 (PKB_3276), clcd3 (PKB_3625).
  4-Fluorocatechol => 3-Fluoro-cis,cis-muconate. 4-Fluorocatechol + Oxygen <=> 3-Fluoro-cis,cis-muconate (R08115, EC 1.13.11.1). Catalysed by catechol 1,2-dioxygenase: cata3, cata1.
  3-Fluoro-cis,cis-muconate <=> 4-Fluoromuconolactone (R08116, EC 5.5.1.1). Catalysed by muconate cycloisomerase: catB (PKB_2105).
  4-Fluoromuconolactone => 2-Maleylacetate. 4-Fluoromuconolactone + H2O <=> 2-Maleylacetate + Hydrofluoric acid (R08121, EC 3.1.1.45). Catalysed by carboxymethylenebutenolidase: clcd1, clcd3.
  3-Fluorobenzoate => 3-Fluorocyclohexadiene-cis,cis-1,2-diol-1-carboxylate. 3-Fluorobenzoate + NADH + Oxygen + H+ <=> 3-Fluorocyclohexadiene-cis,cis-1,2-diol-1-carboxylate + NAD+ (R08108, EC 1.14.12.10). Catalysed by benzoate/toluate 1,2-dioxygenase subunit alpha: xylX; benzoate/toluate 1,2-dioxygenase subunit beta: xylY; benzoate/toluate 1,2-dioxygenase reductase component: xylZ.
  3-Fluorocyclohexadiene-cis,cis-1,2-diol-1-carboxylate => 3-Fluorocatechol. 3-Fluorocyclohexadiene-cis,cis-1,2-diol-1-carboxylate + NAD+ <=> 3-Fluorocatechol + NADH + CO2 + H+ (R08111, EC 1.3.1.25). Catalysed by dihydroxycyclohexadiene carboxylate dehydrogenase: xylL (PKB_2103).
  3-Fluorobenzoate => 5-Fluorocyclohexadiene-cis,cis-1,2-diol-1-carboxylate. 3-Fluorobenzoate + NADH + H+ + Oxygen <=> 5-Fluorocyclohexadiene-cis,cis-1,2-diol-1-carboxylate + NAD+ (R08109, EC 1.14.12.10). Catalysed by benzoate/toluate 1,2-dioxygenase subunit alpha: xylX; benzoate/toluate 1,2-dioxygenase subunit beta: xylY; benzoate/toluate 1,2-dioxygenase reductase component: xylZ.
  5-Fluorocyclohexadiene-cis,cis-1,2-diol-1-carboxylate => 4-Fluorocatechol. 5-Fluorocyclohexadiene-cis,cis-1,2-diol-1-carboxylate + NAD+ <=> 4-Fluorocatechol + NADH + CO2 + H+ (R08112, EC 1.3.1.25). Catalysed by dihydroxycyclohexadiene carboxylate dehydrogenase: xylL.
  4-Fluorobenzoate => 4-Fluorocyclohexadiene-cis,cis-1,2-diol-1-carboxylate. 4-Fluorobenzoate + NADH + H+ + Oxygen <=> 4-Fluorocyclohexadiene-cis,cis-1,2-diol-1-carboxylate + NAD+ (R08110, EC 1.14.12.10). Catalysed by benzoate/toluate 1,2-dioxygenase subunit alpha: xylX; benzoate/toluate 1,2-dioxygenase subunit beta: xylY; benzoate/toluate 1,2-dioxygenase reductase component: xylZ.
  4-Fluorocyclohexadiene-cis,cis-1,2-diol-1-carboxylate => 4-Fluorocatechol. 4-Fluorocyclohexadiene-cis,cis-1,2-diol-1-carboxylate + NAD+ <=> 4-Fluorocatechol + NADH + CO2 + H+ (R08113, EC 1.3.1.25). Catalysed by dihydroxycyclohexadiene carboxylate dehydrogenase: xylL.
